# Multi-process regulation > calcium-dependent signalling > calcium sensor (CML)

Organism: Physcomitrium patens
Source: MapMan bin assignment (PLAZA 5.0)

Genes assigned to this bin (40):
- LOC112273093 (calmodulin-2/4)
- LOC112273273 (calcium-dependent protein kinase 4)
- LOC112273288 (calcium-dependent protein kinase 4)
- LOC112276377 (calmodulin)
- LOC112277188 (calmodulin-like protein 3)
- LOC112279569 (calmodulin-like protein 3)
- LOC112280212 (caltractin)
- LOC112281794 (caltractin)
- LOC112282069 (calmodulin-like protein 3)
- LOC112282269 (uncharacterized LOC112282269)
- LOC112283084 (calmodulin-like protein 3)
- LOC112283109 (uncharacterized LOC112283109)
- LOC112283209 (calmodulin-like protein 3)
- LOC112283609 (putative calcium-binding protein CML21)
- LOC112284203 (uncharacterized LOC112284203)
- LOC112284303 (putative calcium-binding protein CML18)
- LOC112284508 (calcium-dependent protein kinase 7)
- LOC112284771 (calcium-dependent protein kinase 7)
- LOC112285080 (calcium-dependent protein kinase 7)
- LOC112286558 (uncharacterized LOC112286558)
- LOC112286970 (putative calcium-binding protein CML48)
- LOC112287868 (calmodulin)
- LOC112288078 (calmodulin)
- LOC112288146 (calcium-dependent protein kinase 13)
- LOC112288154 (calcium-dependent protein kinase 7)
- LOC112288258 (putative calcium-binding protein CML11)
- LOC112288670 (calcium-dependent protein kinase 30)
- LOC112289280 (uncharacterized LOC112289280)
- LOC112289281 (polcalcin Cup a 4)
- LOC112290490 (calmodulin-like protein 3)
- LOC112291630 (calmodulin)
- LOC112293241 (putative calcium-binding protein CML21)
- LOC112293266 (uncharacterized LOC112293266)
- LOC112293780 (putative calcium-binding protein CML48)
- Pp3c13_2400
- Pp3c13_2420
- Pp3c23_18880
- Pp3c23_18930
- Pp3c5_11640
- Pp3c5_11690

Identifier: 27.7.2
Parent bin: Multi-process regulation > calcium-dependent signalling
